Organism: Rhizopogon vinicolor AM-OR11-026. Proteins placed by automatic annotation (unreviewed entries).

Sub-pathway: L-alpha-aminoadipate from 2-oxoglutarate
Step 1 of 5: homocitrate synthase (EC 2.3.3.14). Genes: K503DRAFT_692325 (A0A1B7MZH8)
  acetyl-CoA + 2-oxoglutarate + H2O = (2R)-homocitrate + CoA + H(+) [RHEA:12929]
Step 3 of 5: homoaconitate hydratase (EC 4.2.1.36). Genes: K503DRAFT_738003 (A0A1B7N5V5)
  (2R,3S)-homoisocitrate = cis-homoaconitate + H2O [RHEA:15485]

Sub-pathway: L-lysine from L-alpha-aminoadipate (fungal route)
Step 1 of 3: L-aminoadipate-semialdehyde dehydrogenase (EC 1.2.1.31); L-2-aminoadipate reductase (EC 1.2.1.95). Genes: K503DRAFT_312980 (A0A1B7MUK7)
  (S)-2-amino-6-oxohexanoate + NAD(+) + H2O = L-2-aminoadipate + NADH + 2 H(+) [RHEA:12308]
  (S)-2-amino-6-oxohexanoate + NADP(+) + H2O = L-2-aminoadipate + NADPH + 2 H(+) [RHEA:12304]
  (S)-2-amino-6-oxohexanoate + AMP + diphosphate + NADP(+) = L-2-aminoadipate + NADPH + ATP + H(+) [RHEA:46936]
Step 1 of 3: L-aminoadipate-semialdehyde dehydrogenase (EC 1.2.1.31); L-2-aminoadipate reductase (EC 1.2.1.95). Genes: K503DRAFT_718841 (A0A1B7MZM4)
  (S)-2-amino-6-oxohexanoate + NAD(+) + H2O = L-2-aminoadipate + NADH + 2 H(+) [RHEA:12308]
  (S)-2-amino-6-oxohexanoate + AMP + diphosphate + NADP(+) = L-2-aminoadipate + NADPH + ATP + H(+) [RHEA:46936]
  (S)-2-amino-6-oxohexanoate + NADP(+) + H2O = L-2-aminoadipate + NADPH + 2 H(+) [RHEA:12304]
Step 3 of 3: saccharopine dehydrogenase (NAD(+), L-lysine-forming) (EC 1.5.1.7). Genes: K503DRAFT_683596 (A0A1B7NBT1), K503DRAFT_788499 (A0A1B7NJ85)
  L-saccharopine + NAD(+) + H2O = L-lysine + 2-oxoglutarate + NADH + H(+) [RHEA:12440]

Pathway: L-lysine biosynthesis via AAA pathway (amino-acid biosynthesis) in Rhizopogon vinicolor AM-OR11-026.
